One subsystem of Gemmobacter-aquarius (paromita98/RECONSTRUCTION-OF-GENOME-SCALE-METABOLIC-MODEL), a genome-scale metabolic model of Paragemmobacter aquarius: 9 reactions and 1 gene.

1. Testosterone:NADP+ 17-oxidoreductase, EC 1.1.1.64
   NADP + Testosterone <-> H+ + NADPH + Androstenedione  (cytosol)
   Genes: NZ_CP028918_1_2975324_2974506

2. Estradiol-17beta:NAD+ 17-oxidoreductase, EC 1.1.1.62
   NAD + Estradiol <-> H+ + NADH + Estrone  (cytosol)

3. Estradiol-17beta:NADP+ 17-oxidoreductase, EC 1.1.1.62
   NADP + Estradiol <-> H+ + NADPH + Estrone  (cytosol)

4. Androsterone:NAD+ oxidoreductase, EC 1.1.1.213
   NAD + Androsterone <-> H+ + NADH + Androstanedione  (cytosol)

5. Androsterone:NADP+ oxidoreductase, EC 1.1.1.213
   NADP + Androsterone <-> H+ + NADPH + Androstanedione  (cytosol)

6. 3alpha,7alpha-Dihydroxy-5beta-cholestane:NAD+ oxidoreductase (B-specific), EC 1.1.1.213
   NAD + 5beta-Cholestane-3alpha,7alpha-diol <-> H+ + NADH + 7alpha-Hydroxy-5beta-cholestan-3-one  (cytosol)

7. 3alpha,7alpha-Dihydroxy-5beta-cholestane:NADP+ oxidoreductase (B-specific), EC 1.1.1.213
   NADP + 5beta-Cholestane-3alpha,7alpha-diol <-> H+ + NADPH + 7alpha-Hydroxy-5beta-cholestan-3-one  (cytosol)

8. 3alpha,7alpha,12alpha-Trihydroxy-5beta-cholestane:NAD+ oxidoreductase (B-specific), EC 1.1.1.213
   NAD + 3alpha,7alpha,12alpha-Trihydroxycoprostane <-> H+ + NADH + 7alpha,12alpha-Dihydroxy-5beta-cholestan-3-one  (cytosol)

9. 3alpha,7alpha,12alpha-Trihydroxy-5beta-cholestane:NADP+ oxidoreductase (B-specific), EC 1.1.1.213
   NADP + 3alpha,7alpha,12alpha-Trihydroxycoprostane <-> H+ + NADPH + 7alpha,12alpha-Dihydroxy-5beta-cholestan-3-one  (cytosol)

Subsystem: testosterone and androsterone degradation to androstendione